MAPK signaling pathway - fly - Bubalus bubalis (water buffalo)
KEGG pathway bbub04013
Organism: Bubalus bubalis (water buffalo) (Eukaryotes > Animals > Mammals > Artiodactyla)
The steps and any description are KEGG's general ones. This genome's genes are matched to them by orthology.
Class: Environmental Information Processing > Signal transduction

The mitogen-activated protein kinase (MAPK) signaling cascades that are highly conserved from yeast to mammals use protein phosphorylation to convey signals intracellularly, and play a crucial role in mitosis, apoptosis, motility and metabolism. In fruit fly, three major classes of MAPK pathways have been distinguished with little or no redundancy, including extracellular signal-regulated kinase (ERK) / Rolled, c-Jun N-terminal kinase (JNK) / Bsk, and p38 kinase. Signals from growth factors or mitogens are dominantly transduced by the ERK pathway, whereas the JNK and p38 pathways are activated mostly by environmental stresses. The MAPK signaling cascades are typically linked to regulation of gene expression, because transcription factors are often the targets of regulatory phosphorylation events.

## Interactions and regulation (reference wiring, genes placed by orthology)
Key: -> activation, -| inhibition, => induced expression, =| repressed expression, --- binding, -+- dissociation, ..> indirect effect, -/- lost interaction, ... state change.
EGFR -> SHC1
SHC1 -> SOS1/SOS2
SOS1/SOS2 -> KRAS
KRAS -> BRAF
BRAF --- YWHAB group (YWHAB, YWHAQ, YWHAZ, 102396050 [YWHAB_Q_Z])
BRAF phosphorylates MAP2K1
MAP2K1 phosphorylates MAPK1/MAPK3
MAPK1/MAPK3 -| CIC; TLE6 group (TLE6, TLE4, TLE3, TLE7, TLE1, TLE2); ETV6 (phosphorylation)
MAPK1/MAPK3 phosphorylates ETS1
ETS1 => PROX1
TLE6 group =| NR2E1
CIC =| NR2E1
ETV6 =| PROX1
RASA1 -| KRAS
ROS1 -> GRB2; PTPN11/102401129 [PTPN11]
GRB2 -> SOS1/SOS2
PTPN11/102401129 [PTPN11] -> GRB2
SPRY2 -| GRB2
SPRY2 -> RASA3
RASA3 -| KRAS
PPP2CB/PPP2CA dephosphorylates BRAF
CNKSR2 -> BRAF
CNKSR2 --- SAMD10/SAMD12
IPO7 -> MAPK1/MAPK3
XPO1 -| ETV6
FRK phosphorylates DOK2
SRC phosphorylates DOK2
TEC phosphorylates DOK2
RREB1 -| JUN
JUN => BMP4; PFN4 group (PFN4, PFN2, PFN1, PFN3, 102407513 [PFN]); DUSP10
DUSP10 -| MAPK8/MAPK10/MAPK9 (dephosphorylation)
MAPK8/MAPK10/MAPK9 phosphorylates JUN
MAPK8/MAPK10/MAPK9 -| ETV6 (phosphorylation)
ETV6 =| BMP4; PFN4 group; DUSP10
RAC1 -> TNIK; MAP3K9
TNIK phosphorylates MAP3K9 and MAP3K7
TNIK --- TRAF6
TRAF6 --- MAP3K7
MAP3K7 phosphorylates MAP2K7 and MAP2K4
MAP2K4 phosphorylates MAPK8/MAPK10/MAPK9
MAP2K7 phosphorylates MAPK8/MAPK10/MAPK9
MAP3K9 phosphorylates MAP2K7
PPM1B -| MAP3K9; MAP3K7 (dephosphorylation)
STRN/STRN3/STRN4 --- MAPK8/MAPK10/MAPK9; MAP2K7; JUN
CYLD -> TRAF6
TAB2 --- TRAF6; MAP3K7
MAP3K4 phosphorylates MAP2K3
MAP2K3 phosphorylates MAPK14/MAPK13/MAPK12
MAPK14/MAPK13/MAPK12 phosphorylates ATF2 and MEF2A
MAPK14/MAPK13/MAPK12 => TBX2 (indirect effect)
ATF2 => DUOX1/DUOX2
MEF2A => SOD2
MAP3K5 phosphorylates MAP2K3
MAP3K7 phosphorylates MAP2K3
MAP3K9 phosphorylates MAP2K3
BMP4 -> BMPR1B
BMPR1B ..> MAPK14/MAPK13/MAPK12

## Genes
ETS1 (102389408): protein C-ets-1 isoform X5 [K02678]
SOS1 (102392913): son of sevenless homolog 1 isoform X3 [K03099]
SOS2 (102412823): son of sevenless homolog 2 [K03099]
TRAF6 (102399580): TNF receptor-associated factor 6 [K03175; EC 2.3.2.27]
ETV6 (102397175): transcription factor ETV6 isoform X2 [K03211]
RASA1 (102416344): ras GTPase-activating protein 1 isoform X1 [K04352]
EGFR (102398103): epidermal growth factor receptor [K04361; EC 2.7.10.1]
GRB2 (102394713): growth factor receptor-bound protein 2 [K04364]
BRAF (102401079): serine/threonine-protein kinase B-raf isoform X2 [K04365; EC 2.7.11.1]
MAP2K1 (102396842): dual specificity mitogen-activated protein kinase kinase 1 isoform X1 [K04368; EC 2.7.12.2]
MAPK1 (102396206): mitogen-activated protein kinase 1 isoform X1 [K04371; EC 2.7.11.24]
MAPK3 (102403296): mitogen-activated protein kinase 3 [K04371; EC 2.7.11.24]
PPP2CB (102398465): serine/threonine-protein phosphatase 2A catalytic subunit beta isoform [K04382; EC 3.1.3.16]
PPP2CA (102407460): serine/threonine-protein phosphatase 2A catalytic subunit alpha isoform [K04382; EC 3.1.3.16]
RAC1 (102392559): ras-related C3 botulinum toxin substrate 1 isoform X1 [K04392]
TAB2 (102413796): TGF-beta-activated kinase 1 and MAP3K7-binding protein 2 isoform X1 [K04404]
MAP3K9 (102398758): mitogen-activated protein kinase kinase kinase 9 isoform X1 [K04417; EC 2.7.11.25]
MAP3K5 (102408502): mitogen-activated protein kinase kinase kinase 5 isoform X2 [K04426; EC 2.7.11.25]
MAP3K7 (102415113): mitogen-activated protein kinase kinase kinase 7 isoform X4 [K04427; EC 2.7.11.25]
MAP3K4 (102412509): mitogen-activated protein kinase kinase kinase 4 isoform X6 [K04428; EC 2.7.11.25]
MAP2K4 (102395178): dual specificity mitogen-activated protein kinase kinase 4 isoform X4 [K04430; EC 2.7.12.2]
MAP2K7 (102404881): dual specificity mitogen-activated protein kinase kinase 7 isoform X2 [K04431; EC 2.7.12.2]
MAP2K3 (102391709): dual specificity mitogen-activated protein kinase kinase 3 isoform X1 [K04432; EC 2.7.12.2]
MAPK8 (102393434): mitogen-activated protein kinase 8 isoform X2 [K04440; EC 2.7.11.24]
MAPK10 (102396572): mitogen-activated protein kinase 10 isoform X2 [K04440; EC 2.7.11.24]
MAPK9 (102403452): mitogen-activated protein kinase 9 isoform X5 [K04440; EC 2.7.11.24]
MAPK14 (102397149): mitogen-activated protein kinase 14 isoform X4 [K04441; EC 2.7.11.24]
MAPK13 (102397694): mitogen-activated protein kinase 13 isoform X1 [K04441; EC 2.7.11.24]
MAPK12 (102409665): mitogen-activated protein kinase 12 isoform X3 [K04441; EC 2.7.11.24]
JUN (102405224): transcription factor AP-1 [K04448]
ATF2 (102410577): cyclic AMP-dependent transcription factor ATF-2 isoform X1 [K04450]
PPM1B (102411055): protein phosphatase 1B isoform X2 [K04461; EC 3.1.3.16]
TLE6 (102389166): transducin-like enhancer protein 6 isoform X1 [K04497]
TLE4 (102389382): transducin-like enhancer protein 4 isoform X1 [K04497]
TLE3 (102411672): transducin-like enhancer protein 3 isoform X1 [K04497]
TLE7 (102412805): transducin-like enhancer protein 7 [K04497]
TLE1 (102414187): transducin-like enhancer protein 1 isoform X4 [K04497]
TLE2 (102415725): transducin-like enhancer protein 2 isoform X4 [K04497]
TBL1XR1 (102392395): F-box-like\/WD repeat-containing protein TBL1XR1 isoform X3 [K04508]
TBL1X (102393538): F-box-like\/WD repeat-containing protein TBL1X isoform X1 [K04508]
SOD2 (102411800): superoxide dismutase, Fe-Mn family [K04564; EC 1.15.1.1]
BMP4 (102398788): bone morphogenetic protein 4 isoform X4 [K04662]
ROS1 (102397057): proto-oncogene tyrosine-protein kinase ROS [K05088; EC 2.7.10.1]
SRC (102410133): proto-oncogene tyrosine-protein kinase Src isoform X2 [K05704; EC 2.7.10.2]
PFN4 (102395065): profilin-4 [K05759]
PFN2 (102400361): profilin-2 isoform X2 [K05759]
102407513: profilin-2 [K05759]
PFN1 (102414124): profilin-1 [K05759]
PFN3 (102414262): profilin-3 [K05759]
SHC1 (102409515): SHC-transforming protein 1 isoform X4 [K06279]
102389850: ubiquitin-conjugating enzyme E2 D [K06689; EC 2.3.2.23]
UBE2D1 (102398976): ubiquitin-conjugating enzyme E2 D [K06689; EC 2.3.2.23]
UBE2D3 (102399504): ubiquitin-conjugating enzyme E2 D [K06689; EC 2.3.2.23]
UBE2D2 (102415519): ubiquitin-conjugating enzyme E2 D [K06689; EC 2.3.2.23]
102416252: ubiquitin-conjugating enzyme E2 D [K06689; EC 2.3.2.23]
102401129: tyrosine-protein phosphatase non-receptor type 11 isoform X3 [K07293; EC 3.1.3.48]
PTPN11 (102405817): tyrosine-protein phosphatase non-receptor type 11 isoform X1 [K07293; EC 3.1.3.48]
TEC (102404912): tyrosine-protein kinase Tec isoform X1 [K07364; EC 2.7.10.2]
KRAS (102392995): GTPase KRas isoform X2 [K07827]
NR2E1 (102414768): nuclear receptor subfamily 2 group E member 1 isoform X1 [K08545]
CYLD (102392021): ubiquitin carboxyl-terminal hydrolase CYLD isoform X1 [K08601; EC 3.4.19.12]
TNIK (102402133): TRAF2 and NCK-interacting protein kinase isoform X1 [K08840; EC 2.7.11.1]
FRK (102390747): tyrosine-protein kinase FRK [K08892; EC 2.7.10.2]
MEF2A (102398656): myocyte-specific enhancer factor 2A isoform X2 [K09260]
TBX2 (102396610): T-box transcription factor TBX2 isoform X1 [K10176]
RASA3 (102403004): Ras GTPase-activating protein 3 [K12380]
DUOX1 (102403106): dual oxidase [K13411; EC 1.6.3.1, 1.11.1.-]
DUOX2 (102405152): dual oxidase [K13411; EC 1.6.3.1, 1.11.1.-]
BMPR1B (102399524): bone morphogenetic protein receptor type-1B isoform X2 [K13578; EC 2.7.11.30]
XPO1 (102408122): exportin-1 isoform X1 [K14290]
YWHAB (102392639): 14-3-3 protein beta/alpha [K16197]
YWHAQ (102392926): 14-3-3 protein theta [K16197]
102396050: 14-3-3 protein zeta\/delta-like [K16197]
YWHAZ (102415951): 14-3-3 protein zeta/delta [K16197]
SPRY2 (102409175): protein sprouty homolog 2 [K17383]
CNKSR2 (102401457): connector enhancer of kinase suppressor of Ras 2 [K17536]
STRN (102393708): striatin isoform X3 [K17608]
STRN3 (102396060): striatin-3 isoform X1 [K17608]
STRN4 (102416373): striatin-4 isoform X2 [K17608]
RREB1 (102414377): ras-responsive element-binding protein 1 isoform X1 [K20210]
PROX1 (102416638): prospero homeobox protein 1 isoform X1 [K20211]
DUSP10 (102413785): dual specificity protein phosphatase 10 [K20216; EC 3.1.3.16, 3.1.3.48]
IPO7 (102415087): importin-7 [K20223]
CIC (102397867): protein capicua homolog isoform X2 [K20225]
DOK2 (102395466): docking protein 2 [K20234]
SAMD10 (102405209): sterile alpha motif domain-containing protein 10/12 [K28209]
SAMD12 (102406746): sterile alpha motif domain-containing protein 10/12 [K28209]
